DTMP biosynthesis via salvage pathway in Pontivivens nitratireducens

Class: Pyrimidine metabolism. Proteins placed by automatic annotation (unreviewed entries).

Sub-pathway: dTMP from thymine
Step 1 of 2: thymidine phosphorylase (EC 2.4.2.4); pyrimidine-nucleoside phosphorylase (EC 2.4.2.2). Genes: deoA (G8E03_05910, A0A6G7VK74)
  thymidine + phosphate = 2-deoxy-alpha-D-ribose 1-phosphate + thymine [RHEA:16037]
